Tetrahydrofolylpolyglutamate biosynthesis in Hordeum vulgare subsp. vulgare

Class: Cofactor biosynthesis. Proteins placed by automatic annotation (unreviewed entries).

Member: tetrahydrofolate synthase (EC 6.3.2.17). Genes: LOC123433374 (A0A8I6WPN3), LOC123450035 (A0A8I6YBK8)
  (6S)-5,6,7,8-tetrahydrofolyl-(gamma-L-Glu)(n) + L-glutamate + ATP = (6S)-5,6,7,8-tetrahydrofolyl-(gamma-L-Glu)(n+1) + ADP + phosphate + H(+) [RHEA:10580]
